Pathway: One carbon pool by folate - Desulforamulus ferrireducens
KEGG pathway dfg00670
Organism: Desulforamulus ferrireducens (Prokaryotes > Bacteria > Clostridia > Desulforamulus)
The steps and any description are KEGG's general ones. This genome's genes are matched to them by orthology.
Class: Metabolism > Metabolism of cofactors and vitamins

C1-unit interconversion, prokaryotes (module M00140, complete in this genome)
1. Tetrahydrofolate <=> 5,10-Methylenetetrahydrofolate. 5,10-Methylenetetrahydrofolate + Glycine + H2O <=> Tetrahydrofolate + L-Serine (R00945, EC 2.1.2.1). Catalysed by glycine hydroxymethyltransferase: B0537_15710.
2. 5,10-Methylenetetrahydrofolate <=> 5,10-Methenyltetrahydrofolate. 5,10-Methylenetetrahydrofolate + NADP+ <=> 5,10-Methenyltetrahydrofolate + NADPH (R01220, EC 1.5.1.5). Catalysed by methylenetetrahydrofolate dehydrogenase (NADP+) / methenyltetrahydrofolate cyclohydrolase: B0537_05055.
3. 5,10-Methenyltetrahydrofolate <=> 10-Formyltetrahydrofolate. 5,10-Methenyltetrahydrofolate + H2O <=> 10-Formyltetrahydrofolate + H+ (R01655, EC 3.5.4.9). Catalysed by methylenetetrahydrofolate dehydrogenase (NADP+) / methenyltetrahydrofolate cyclohydrolase: B0537_05055; methenyltetrahydrofolate cyclohydrolase: B0537_05060.
4. 10-Formyltetrahydrofolate <=> Tetrahydrofolate. Tetrahydrofolate + Formate + ATP <=> ADP + Orthophosphate + 10-Formyltetrahydrofolate (R00943, EC 6.3.4.3). Catalysed by formate--tetrahydrofolate ligase: B0537_01400.

Methionine degradation (module M00035, partly present)
1. L-Methionine => S-Adenosyl-L-methionine. Orthophosphate + Diphosphate + S-Adenosyl-L-methionine <=> ATP + L-Methionine + H2O (R00177, EC 2.5.1.6). Catalysed by S-adenosylmethionine synthetase: B0537_15360.
2. S-Adenosyl-L-methionine => S-Adenosyl-L-homocysteine. S-Adenosyl-L-methionine + DNA cytosine <=> S-Adenosyl-L-homocysteine + 5-Methylcytosine in DNA (R04858, EC 2.1.1.37). Catalysed by DNA (cytosine-5)-methyltransferase 1: B0537_10790.
3. S-Adenosyl-L-homocysteine => L-Homocysteine. S-Adenosyl-L-homocysteine + H2O <=> Adenosine + L-Homocysteine (R00192, EC 3.13.2.1). Catalysed by adenosylhomocysteinase: B0537_10315.
4. L-Serine + L-Homocysteine => L-Cystathionine. Reaction R01290. No gene is listed for this step.

Further reactions
5-Methyltetrahydrofolate <=> Tetrahydrofolate. 5-Methyltetrahydrofolate + L-Homocysteine <=> Tetrahydrofolate + L-Methionine (R00946, EC 2.1.1.13). Catalysed by 5-methyltetrahydrofolate--homocysteine methyltransferase: B0537_11080.
Tetrahydrofolate <=> 5,10-Methylenetetrahydrofolate. [Protein]-S8-aminomethyldihydrolipoyllysine + Tetrahydrofolate <=> Dihydrolipoylprotein + 5,10-Methylenetetrahydrofolate + Ammonia (R04125, EC 2.1.2.10). Catalysed by glycine cleavage system T protein (aminomethyltransferase): B0537_04120.
5,10-Methylenetetrahydrofolate <=> Tetrahydrofolate. 5,10-Methylenetetrahydrofolate + dUMP + NADPH + H+ <=> Tetrahydrofolate + dTMP + NADP+ (R06613, EC 2.1.1.148). Catalysed by thymidylate synthase (FAD): B0537_01820.
5,10-Methylenetetrahydrofolate => 5-Methyltetrahydrofolate. 5-Methyltetrahydrofolate + NAD+ <=> 5,10-Methylenetetrahydrofolate + NADH + H+ (R07168, EC 1.5.1.54). Catalysed by methylenetetrahydrofolate reductase (NADH): B0537_11015.
5,10-Methenyltetrahydrofolate => Folinic acid. Folinic acid <=> 5,10-Methenyltetrahydrofolate + H2O (R02300, EC 2.1.2.10). Catalysed by glycine cleavage system T protein (aminomethyltransferase): B0537_04120.
Folinic acid => 5,10-Methenyltetrahydrofolate. ATP + Folinic acid + H+ <=> ADP + Orthophosphate + 5,10-Methenyltetrahydrofolate (R02301, EC 6.3.3.2). Catalysed by 5-formyltetrahydrofolate cyclo-ligase: B0537_14350.
5,10-Methenyltetrahydrofolate => Tetrahydrofolate. 5'-Phosphoribosylglycinamide + 5,10-Methenyltetrahydrofolate + H2O <=> 5'-Phosphoribosyl-N-formylglycinamide + Tetrahydrofolate (R04326, EC 2.1.2.2). Catalysed by phosphoribosylglycinamide formyltransferase 1: B0537_12250.
10-Formyltetrahydrofolate <=> Tetrahydrofolate. 10-Formyltetrahydrofolate + 5'-Phosphoribosylglycinamide <=> Tetrahydrofolate + 5'-Phosphoribosyl-N-formylglycinamide (R04325, EC 2.1.2.2). Catalysed by phosphoribosylglycinamide formyltransferase 1: B0537_12250.
10-Formyltetrahydrofolate <=> Tetrahydrofolate. 10-Formyltetrahydrofolate + 1-(5'-Phosphoribosyl)-5-amino-4-imidazolecarboxamide <=> Tetrahydrofolate + 1-(5'-Phosphoribosyl)-5-formamido-4-imidazolecarboxamide (R04560, EC 2.1.2.3). Catalysed by phosphoribosylaminoimidazolecarboxamide formyltransferase / IMP cyclohydrolase: B0537_12245.

Other genes on the map
B0537_04130: glycine dehydrogenase (aminomethyl-transferring) [K00282; EC 1.4.4.2]
B0537_04135: glycine dehydrogenase (aminomethyl-transferring) [K00283; EC 1.4.4.2]
B0537_02455: dihydrolipoyl dehydrogenase [K00382; EC 1.8.1.4]
B0537_02915: dihydrolipoyl dehydrogenase [K00382; EC 1.8.1.4]
B0537_02435: glycine cleavage system protein H [K02437]
B0537_04125: glycine cleavage system protein H [K02437]

Modules complete in this genome
C1-unit interconversion, prokaryotes (M00140)
Glycine cleavage system (M00621)
